# O-Antigen repeat unit biosynthesis - Streptomyces lividans
KEGG pathway slv00542
Organism: Streptomyces lividans (Prokaryotes > Bacteria > Actinomycetota > Streptomyces)
The steps and any description are KEGG's general ones. This genome's genes are matched to them by orthology.
Class: Metabolism > Glycan biosynthesis and metabolism

## Genes
- SLIV_11665: transferase [K02851; EC 2.7.8.33, 2.7.8.35]
- SLIV_19940: cell surface biosynthesis associated protein [K02851; EC 2.7.8.33, 2.7.8.35]
